A KEGG organism pathway
Organism: Lates calcarifer (barramundi perch) (Eukaryotes > Animals > Fishes > other Teleostei)
The steps and any description are KEGG's general ones. This genome's genes are matched to them by orthology.

Interactions and regulation (reference wiring, genes placed by orthology):
* Key: -> activation, -| inhibition, => induced expression, =| repressed expression, --- binding, -+- dissociation, ..> indirect effect, -/- lost interaction, ... state change.
* nfs1 -> 108877645 [TST]/108877646 [TST]/108889061 [TST]
* 108877645 [TST]/108877646 [TST]/108889061 [TST] -> mocs3
* ctu1 -> ctu2
* nfs1 -> mocs3
* urm1 -> mocs3
* 108874621 [MOCS2B] --- mocs3; mocs2

Genes:
* 108877645: 3-mercaptopyruvate sulfurtransferase [K01011; EC 2.8.1.1, 2.8.1.2]
* 108877646: 3-mercaptopyruvate sulfurtransferase [K01011; EC 2.8.1.1, 2.8.1.2]
* 108889061: 3-mercaptopyruvate sulfurtransferase [K01011; EC 2.8.1.1, 2.8.1.2]
* 108874621: molybdopterin synthase catalytic subunit [K03635; EC 2.8.1.12]
* nfs1 (108889778): cysteine desulfurase, mitochondrial [K04487; EC 2.8.1.7]
* mocs3 (108897983): adenylyltransferase and sulfurtransferase MOCS3 [K11996; EC 2.7.7.80, 2.8.1.11]
* urm1 (108879290): ubiquitin-related modifier 1 [K12161]
* ctu1 (108878794): cytoplasmic tRNA 2-thiolation protein 1 [K14168; EC 2.7.7.-]
* ctu2 (108895327): cytoplasmic tRNA 2-thiolation protein 2 isoform X1 [K14169]
* mocs2 (127138938): molybdopterin synthase sulfur carrier subunit [K21232]

Name of this pathway: Sulfur relay system - Lates calcarifer (barramundi perch)
KEGG pathway lcf04122
Class: Genetic Information Processing > Folding, sorting and degradation

Ubiquitin and ubiquitin-like proteins (Ubls) are signalling messengers that control many cellular functions, such as cell proliferation, apoptosis, and DNA repair. It is suggested that Ub-protein modification evolved from prokaryotic sulfurtransfer systems. Molybdenum cofactor (Moco) and thiamin are sulfur-containing cofactors whose biosynthesis includes a key sulfur transfer step that uses unique sulfur carrier proteins, MoaD and ThiS. Ubiquitin, MoaD, and ThiS are all structurally related proteins whose C-termini are activated through adenylation by homologous E1-like enzymes. s2T biosynthesis may share similar chemistry with Moco and thiamin synthesis. In Saccharomyces cerevisiae, Urm1 and Uba4 function as part of a ubl protein conjugation system, though they have sequence homology to bacterial sulfur-transfer enzymes and the ability to function in sulfur transfer.
